Selenocompound metabolism - Ruminococcus bovis
KEGG pathway ruj00450
Organism: Ruminococcus bovis (Prokaryotes > Bacteria > Clostridia > Ruminococcus)
Derived from the reference map by orthology, which does not show that the pathway is active here.
Class: Metabolism > Metabolism of other amino acids

Reactions:
* Selenate => Adenylyl selenate. ATP + Selenate <=> Diphosphate + Adenylyl selenate (R04929, EC 2.7.7.4). Catalysed by sulfate adenylyltransferase subunit 1: E5Z56_09535; sulfate adenylyltransferase subunit 2: cysD (E5Z56_09530).
* Selenohomocysteine => L-Selenomethionine. Selenohomocysteine + 5-Methyltetrahydropteroyltri-L-glutamate <=> L-Selenomethionine + Tetrahydropteroyltri-L-glutamate (R09365, EC 2.1.1.13, 2.1.1.14). Catalysed by 5-methyltetrahydrofolate--homocysteine methyltransferase: E5Z56_03955; 5-methyltetrahydropteroyltriglutamate--homocysteine methyltransferase: metE (E5Z56_10395).
* L-Selenomethionine => Selenomethionyl-tRNA(Met). ATP + L-Selenomethionine + tRNA(Met) <=> AMP + Diphosphate + Selenomethionyl-tRNA(Met) (R04773, EC 6.1.1.10). Catalysed by methionyl-tRNA synthetase: metG (E5Z56_04305).
* Selenite => Hydrogen selenide. Hydrogen selenide + 3 NADP+ + 3 H2O <=> Selenite + 3 NADPH + 5 H+ (R03596, EC 1.8.1.9). Catalysed by thioredoxin reductase (NADPH): E5Z56_09515.
* Methylselenic acid => Methaneselenol. 2 NADPH + 2 H+ + Methylselenic acid <=> 2 NADP+ + 2 H2O + Methaneselenol (R09372, EC 1.8.1.9). Catalysed by thioredoxin reductase (NADPH): E5Z56_09515.
